A KEGG organism pathway
Organism: Haloferax mediterranei (Prokaryotes > Archaea > Methanobacteriota > Haloferax)
The steps and any description are KEGG's general ones. This genome's genes are matched to them by orthology.

Reaction sequence 1 (genes listed for only part of it)
1. L-Glutamate => 4-Aminobutanoate. Reaction R00261. No gene is listed for this step.
2. 4-Aminobutanoate <=> Succinate semialdehyde. 4-Aminobutanoate + 2-Oxoglutarate <=> Succinate semialdehyde + L-Glutamate (R01648, EC 2.6.1.19). Catalysed by 4-aminobutyrate aminotransferase: gabT (HFX_2164), argD (HFX_2865).
3. Succinate semialdehyde => Succinate. Succinate semialdehyde + NAD+ + H2O <=> Succinate + NADH + H+ (R00713, EC 1.2.1.16). Catalysed by succinate-semialdehyde dehydrogenase / glutarate-semialdehyde dehydrogenase: gabD2 (HFX_2635), gabD (HFX_6041). Alternatively: Succinate semialdehyde + NADP+ + H2O <=> Succinate + NADPH + H+ (R00714, EC 1.2.1.16, 1.2.1.79). Catalysed by succinate-semialdehyde dehydrogenase / glutarate-semialdehyde dehydrogenase: gabD2, gabD.

Reaction sequence 2 (genes listed for only part of it)
1. Acetyl-CoA <=> Acetoacetyl-CoA. 2 Acetyl-CoA <=> CoA + Acetoacetyl-CoA (R00238, EC 2.3.1.9). Catalysed by acetyl-CoA C-acetyltransferase: paaJ (HFX_0804), phaAa (HFX_1023), bktBa (HFX_6004), acaB (HFX_6015), yqeF (HFX_6051), acaB2 (HFX_6358).
2. Acetoacetyl-CoA + Acetyl-CoA => (S)-3-Hydroxy-3-methylglutaryl-CoA. (S)-3-Hydroxy-3-methylglutaryl-CoA + CoA <=> Acetyl-CoA + H2O + Acetoacetyl-CoA (R01978, EC 2.3.3.10). Catalysed by hydroxymethylglutaryl-CoA synthase: mvaB (HFX_2424), mvaB_1 (HFX_6357).
3. (S)-3-Hydroxy-3-methylglutaryl-CoA => Acetoacetate + Acetyl-CoA. Reaction R01360. No gene is listed for this step.
4. Acetoacetate <=> (R)-3-Hydroxybutanoate. (R)-3-Hydroxybutanoate + NAD+ <=> Acetoacetate + NADH + H+ (R01361, EC 1.1.1.30). Catalysed by 3-hydroxybutyrate dehydrogenase: bdhA (HFX_6463).
5. From the product of step 3: Acetoacetate => Acetone. Reaction R01366. No gene is listed for this step.

Further reactions
  Succinate <=> Fumarate. Quinone + Succinate <=> Hydroquinone + Fumarate (R02164, EC 1.3.5.1). Catalysed by succinate dehydrogenase flavoprotein subunit: sdhA (HFX_2823); succinate dehydrogenase iron-sulfur subunit: sdhB (HFX_2824); succinate dehydrogenase cytochrome b subunit: sdhC (HFX_2826); succinate dehydrogenase membrane anchor subunit: sdhD (HFX_2825).
  Pyruvate => (S)-2-Acetolactate. (S)-2-Acetolactate + CO2 <=> 2 Pyruvate (R00226, EC 2.2.1.6). Catalysed by acetolactate synthase I/II/III large subunit: ilvB (HFX_1572), ilvB3 (HFX_6032); acetolactate synthase I/III small subunit: ilvN (HFX_1571).
  Pyruvate => Acetyl-CoA. 2 Reduced ferredoxin + Acetyl-CoA + CO2 + 2 H+ <=> 2 Oxidized ferredoxin + Pyruvate + CoA (R01196, EC 1.2.7.1, 1.2.7.11). Catalysed by pyruvate ferredoxin oxidoreductase alpha subunit: porA (HFX_1371); pyruvate ferredoxin oxidoreductase beta subunit: porB (HFX_1370); 2-oxoglutarate/2-oxoacid ferredoxin oxidoreductase subunit alpha: korA (HFX_0862); 2-oxoglutarate/2-oxoacid ferredoxin oxidoreductase subunit beta: korB (HFX_0861).
  Crotonoyl-CoA <=> (S)-3-Hydroxybutanoyl-CoA. (S)-3-Hydroxybutanoyl-CoA <=> Crotonoyl-CoA + H2O (R03026, EC 4.2.1.150). Catalysed by short-chain-enoyl-CoA hydratase: paaG (HFX_1463), paaG (HFX_6354).
  (S)-3-Hydroxybutanoyl-CoA <=> Acetoacetyl-CoA. (S)-3-Hydroxybutanoyl-CoA + NADP+ <=> Acetoacetyl-CoA + NADPH + H+ (R01976, EC 1.1.1.157). Catalysed by 3-hydroxybutyryl-CoA dehydrogenase: hbd1 (HFX_1509), hbd3 (HFX_6355).
  (R)-3-Hydroxybutanoyl-CoA <=> Crotonoyl-CoA. (R)-3-Hydroxybutanoyl-CoA <=> Crotonoyl-CoA + H2O (R03027, EC 4.2.1.55). Catalysed by 3-hydroxybutyryl-CoA dehydratase: maoC (HFX_5217).
  (R)-3-Hydroxybutanoyl-CoA <=> Poly-beta-hydroxybutyrate. n (R)-3-Hydroxybutanoyl-CoA <=> Poly-beta-hydroxybutyrate + n CoA (R04254, EC 2.3.1.304). Catalysed by poly[(R)-3-hydroxyalkanoate] polymerase subunit PhaC: phaC1 (HFX_2678), phaC (HFX_5221), phaC2 (HFX_6061), phaC3 (HFX_6429); poly[(R)-3-hydroxyalkanoate] polymerase subunit PhaE: phaE (HFX_5220).

The pathway described above: Butanoate metabolism - Haloferax mediterranei
KEGG pathway hme00650
Class: Metabolism > Carbohydrate metabolism
